Pathway: Peroxisome - Rugositalea oryzae
KEGG pathway rhz04146
Organism: Rugositalea oryzae (Prokaryotes > Bacteria > Alphaproteobacteria > Rugositalea)
The steps and any description are KEGG's general ones. This genome's genes are matched to them by orthology.
Class: Cellular Processes > Transport and catabolism

Genes
* RHPLAN_35830: alpha-methylacyl-CoA racemase [K01796; EC 5.1.99.4]
* RHPLAN_07880: AMP-dependent synthetase/ligase [K01897; EC 6.2.1.3]
* RHPLAN_14070: AMP-dependent synthetase and ligase [K01897; EC 6.2.1.3]
* RHPLAN_22390: acyl-CoA synthetase (AMP-forming)/AMP-acid ligase II [K01897; EC 6.2.1.3]
* RHPLAN_27970: long-chain-fatty-acid--CoA ligase 2 [K01897; EC 6.2.1.3]
* RHPLAN_51140: Long-chain-fatty-acid--CoA ligase [K01897; EC 6.2.1.3]
* RHPLAN_51270: o-succinylbenzoate--CoA ligase [K01897; EC 6.2.1.3]
* RHPLAN_66840: NAD(+) diphosphatase [K03426; EC 3.6.1.22]
* RHPLAN_61870: Malonyl-CoA decarboxylase [K01578; EC 4.1.1.9]
* RHPLAN_60750: class V aminotransferase [K00830; EC 2.6.1.44, 2.6.1.45, 2.6.1.51]
* RHPLAN_48010: monomeric isocitrate dehydrogenase [K00031; EC 1.1.1.42]
* RHPLAN_48020: isocitrate dehydrogenase [K00031; EC 1.1.1.42]
* RHPLAN_25550: hydroxymethylglutaryl-CoA lyase [K01640; EC 4.1.3.4]
* RHPLAN_20020: catalase HPII [K03781; EC 1.11.1.6]
* RHPLAN_04420: copper/Zinc superoxide dismutase [K04565; EC 1.15.1.1]
* RHPLAN_29090: superoxide dismutase [K04564; EC 1.15.1.1]
* RHPLAN_68820: Fe/Mn superoxide dismutase [K04564; EC 1.15.1.1]
